Pathway: Sphingolipid metabolism - Streptomyces parvus
KEGG pathway spaz00600
Organism: Streptomyces parvus (Prokaryotes > Bacteria > Actinomycetota > Streptomyces)
Derived from the reference map by orthology, which does not show that the pathway is active here.
Only part of this genome's gene assignments is listed here.
Class: Metabolism > Lipid metabolism

[Reactions]
* N-Acylsphingosine => Sphingosine. N-Acylsphingosine + H2O <=> Fatty acid + Sphingosine (R01494, EC 3.5.1.23). Catalysed by neutral ceramidase: ABXI76_34440.
* Dihydroceramide => Sphinganine. Dihydroceramide + H2O <=> Fatty acid + Sphinganine (R06518, EC 3.5.1.23). Catalysed by neutral ceramidase: ABXI76_34440.
* Phytoceramide => Phytosphingosine. Phytoceramide + H2O <=> Fatty acid + Phytosphingosine (R06528, EC 3.5.1.23). Catalysed by neutral ceramidase: ABXI76_34440.
* Glucosylceramide => N-Acylsphingosine. Glucosylceramide + H2O <=> D-Glucose + N-Acylsphingosine (R01498, EC 3.2.1.45). Catalysed by glucosylceramidase: ABXI76_36015.
* D-Glucosylsphingosine => Sphingosine. D-Glucosylsphingosine + H2O <=> D-Glucose + Sphingosine (R13178, EC 3.2.1.45). Catalysed by glucosylceramidase: ABXI76_36015.
